Organism: Vaccinium macrocarpon
Source: MapMan bin assignment (PLAZA 5.0)

Genes assigned to this bin (1):
- vmacro04882

MapMan bin: Chromatin organisation > post-translational histone modification > histone deacetylation > HD1 histone deacetylase family > class-I histone deacetylase activities > HDA9-PWR deacetylation complex > component PWR
Identifier: 12.3.2.1.1.1.2
Parent bin: Chromatin organisation > post-translational histone modification > histone deacetylation > HD1 histone deacetylase family > class-I histone deacetylase activities > HDA9-PWR deacetylation complex
